Osmoregulated periplasmic glucan (OPG) biosynthesis in Phreatobacter cathodiphilus

Class: Glycan metabolism. Proteins placed by automatic annotation (unreviewed entries).

Other members. Genes: C6569_07440 (A0A2S0N9R4), C6569_13865 (A0A2S0ND27), C6569_16955 (A0A2S0NHT4)
